Path2Models BMID000000141841: Taurine and hypotaurine metabolism
Organism: Burkholderia thailandensis (strain E264 / ATCC 700388 / DSM 13276 / CIP 106301)
8 reactions and 19 genes.
The model assigns no subsystems; reactions are grouped by the KEGG pathway of their KEGG reaction, so a group may be only a fragment of its pathway. Arrows are two-way because the pipeline did not curate directions.

1. L-Alanine:NAD+ oxidoreductase (deaminating) (MNXR621_i), EC 1.4.1.1
   H2O + L-alanine zwitterion + NAD(+) <-> H(+) + NADH(2-) + NH4(+) + pyruvate  (intracellular)
   Genes: ald or BTH_RS23395 or MetaCyc_GJMY_4265_MONOMER

2. L-glutamate:NAD+ oxidoreductase (deaminating) (MNXR32818_i), EC 1.4.1.2, 1.4.1.3, 1.4.1.4
   H2O + NAD(+) + L-glutamate <-> H(+) + NADH(2-) + NH4(+) + 2-oxoglutarate  (intracellular)
   Genes: BTH_RS18435 or BTH_RS27545 or BTH_RS27550

3. Taurine, 2-oxoglutarate:O2 oxidoreductase (sulfite-forming) (MNXR4987_i), EC 1.14.11.17
   CO(2) + ammonioacetaldehyde + succinate(2-) + HSO(3)(-) <-> 2-oxoglutarate + taurine + dioxygen  (intracellular)
   Genes: BTH_RS22225 or tauD or BTH_RS06360 or MetaCyc_GJMY_4142_MONOMER

4. L-Cysteine:oxygen oxidoreductase (MNXR1352_i), EC 1.13.11.20
   H(+) + 3-sulfino-L-alanine <-> dioxygen + L-cysteine zwitterion  (intracellular)
   Genes: MetaCyc_GJMY_2861_MONOMER

5. (5-L-glutamyl)-peptide:taurine 5-glutamyltransferase (MNXR59275_i), EC 2.3.2.2
   taurine + (5-L-Glutamyl)-peptide <-> a peptide + 5-Glutamyl-taurine  (intracellular)
   Genes: BTH_RS14165 or BTH_RS15265 or ggt

6. isethionate:ferricytochrome-c oxidoreductase (MNXR17044_i), EC 1.1.2.-
   2 H(+) + sulfoacetaldehyde + 2 ferrocytochrome c <-> 2-hydroxyethane-1-sulfonate + 2 ferricytochrome c  (intracellular)
   Genes: BTH_RS03015

7. acetyl-CoA:phosphate acetyltransferase (MNXR4502_i), EC 2.3.1.8
   CoA + acetyl phosphate(2-) <-> acetyl-CoA(4-) + phosphate  (intracellular)
   Genes: BTH_RS02170 or MetaCyc_GJMY_3761_MONOMER

8. ATP:acetate phosphotransferase (MNXR390_i), EC 2.7.2.1, 2.7.2.15
   acetyl phosphate(2-) + ADP <-> acetate + ATP  (intracellular)
   Genes: BTH_RS02165 or MetaCyc_GJMY_3760_MONOMER